Pathway: Base excision repair - Fusarium musae
KEGG pathway fmu03410
Organism: Fusarium musae (Eukaryotes > Fungi > Ascomycetes > Sordariomycetes)
Derived from the reference map by orthology, which does not show that the pathway is active here.
Class: Genetic Information Processing > Replication and repair

Base excision repair (BER) is the predominant DNA damage repair pathway for the processing of small base lesions, derived from oxidation and alkylation damages. BER is normally defined as DNA repair initiated by lesion-specific DNA glycosylases and completed by either of the two sub-pathways: short-patch BER where only one nucleotide is replaced and long-patch BER where 2-13 nucleotides are replaced. Each sub-pathway of BER relies on the formation of protein complexes that assemble at the site of the DNA lesion and facilitate repair in a coordinated fashion. This process of complex formation appears to provide an increase in specificity and efficiency to the BER pathway, thereby facilitating the maintenance of genome integrity by preventing the accumulation of highly toxic repair intermediates.

Genes
- J7337_002827: hypothetical protein [K03660; EC 3.2.2.-, 4.2.99.18]
- J7337_005841: hypothetical protein [K10773; EC 3.2.2.-, 4.2.99.18]
- J7337_001315: hypothetical protein [K03648; EC 3.2.2.27]
- J7337_005923: hypothetical protein [K03575; EC 3.2.2.31]
- J7337_001351: hypothetical protein [K20813; EC 3.2.2.29]
- J7337_012927: hypothetical protein [K20813; EC 3.2.2.29]
- J7337_000547: hypothetical protein [K10771; EC 3.1.11.2]
- J7337_006099: hypothetical protein [K08073; EC 3.1.3.32, 2.7.1.78]
- J7337_004644: hypothetical protein [K10862; EC 3.1.4.-]
- J7337_006548: hypothetical protein [K28005; EC 2.4.2.30]
- J7337_002924: hypothetical protein [K10863; EC 3.6.1.70, 3.6.1.71, 3.6.1.72]
- MIP1 (J7337_009629): DNA-directed DNA polymerase gamma mip1 [K02332; EC 2.7.7.7]
- POL3 (J7337_002959): DNA-directed DNA polymerase delta [K02327; EC 2.7.7.7]
- J7337_002947: hypothetical protein [K02328]
- J7337_011724: hypothetical protein [K03504]
- J7337_006701: hypothetical protein [K03505]
- POL2 (J7337_006732): DNA polymerase epsilon catalytic subunit [K02324; EC 2.7.7.7]
- J7337_005538: hypothetical protein [K02325; EC 2.7.7.7]
- PCN1 (J7337_000832): DNA polymerase delta processivity factor [K04802]
- J7337_001214: hypothetical protein [K10754]
- J7337_000684: hypothetical protein [K10755]
- RFC4 (J7337_002988): replication factor C subunit 4 [K10755]
- J7337_001212: hypothetical protein [K10756]
- J7337_006696: hypothetical protein [K10756]
- FEN1 (J7337_009861): Elongation of fatty acids protein 2 [K04799; EC 3.1.-.-]
- J7337_009696: hypothetical protein [K10747; EC 6.5.1.1, 6.5.1.6, 6.5.1.7]
- J7337_008464: hypothetical protein [K10563; EC 3.2.2.23, 4.2.99.18]
- J7337_005725: hypothetical protein [K01247; EC 3.2.2.21]
